Dimethylallyl diphosphate biosynthesis in Tangfeifania diversioriginum

Class: Isoprenoid biosynthesis. Proteins placed by automatic annotation (unreviewed entries).

Sub-pathway: dimethylallyl diphosphate from (2E)-4-hydroxy-3-methylbutenyl diphosphate
Step 1 of 1: 4-hydroxy-3-methylbut-2-enyl diphosphate reductase (EC 1.17.7.4). Genes: ispH (SAMN05444280_12544, A0A1M6L2C0)
  dimethylallyl diphosphate + 2 oxidized [2Fe-2S]-[ferredoxin] + H2O = (2E)-4-hydroxy-3-methylbut-2-enyl diphosphate + 2 reduced [2Fe-2S]-[ferredoxin] + 2 H(+) [RHEA:24825]
  isopentenyl diphosphate + 2 oxidized [2Fe-2S]-[ferredoxin] + H2O = (2E)-4-hydroxy-3-methylbut-2-enyl diphosphate + 2 reduced [2Fe-2S]-[ferredoxin] + 2 H(+) [RHEA:24488]
